A KEGG organism pathway
Organism: Burkholderia stagnalis (Prokaryotes > Bacteria > Betaproteobacteria > Burkholderia)
Projected from a reference pathway through KEGG orthologs, so not all of it need apply to this organism.

[Reaction sequence 1]
Step 1: Sedoheptulose 7-phosphate <=> D-glycero-beta-D-manno-Heptose 7-phosphate (R05645, EC 5.3.1.28). Catalysed by D-sedoheptulose 7-phosphate isomerase: WT74_01365.
Step 2: D-glycero-beta-D-manno-Heptose 7-phosphate => D-glycero-beta-D-manno-Heptose 1,7-bisphosphate. ATP + D-glycero-beta-D-manno-Heptose 7-phosphate <=> ADP + D-glycero-beta-D-manno-Heptose 1,7-bisphosphate (R05646, EC 2.7.1.167). Catalysed by D-glycero-beta-D-manno-heptose-7-phosphate kinase: WT74_05250.
Step 3: D-glycero-beta-D-manno-Heptose 1,7-bisphosphate => D-glycero-beta-D-manno-Heptose 1-phosphate. D-glycero-beta-D-manno-Heptose 1,7-bisphosphate + H2O <=> D-glycero-beta-D-manno-Heptose 1-phosphate + Orthophosphate (R05647, EC 3.1.3.82). Catalysed by D-glycero-D-manno-heptose 1,7-bisphosphate phosphatase: WT74_14310.
Step 4: D-glycero-beta-D-manno-Heptose 1-phosphate => ADP-D-glycero-beta-D-manno-heptose. ATP + D-glycero-beta-D-manno-Heptose 1-phosphate <=> Diphosphate + ADP-D-glycero-beta-D-manno-heptose (R05644, EC 2.7.7.70). Catalysed by D-glycero-beta-D-manno-heptose 1-phosphate adenylyltransferase: WT74_15385.
Step 5: ADP-D-glycero-beta-D-manno-heptose <=> ADP-L-glycero-beta-D-manno-heptose (R05176, EC 5.1.3.20). Catalysed by ADP-L-glycero-D-manno-heptose 6-epimerase: WT74_05255.

[Reaction sequence 2]
Step 1: D-Ribulose 5-phosphate <=> D-Arabinose 5-phosphate. D-Arabinose 5-phosphate <=> D-Ribulose 5-phosphate (R01530, EC 5.3.1.13). Catalysed by arabinose-5-phosphate isomerase: WT74_14770.
Step 2: D-Arabinose 5-phosphate => 3-Deoxy-D-manno-octulosonate 8-phosphate. 3-Deoxy-D-manno-octulosonate 8-phosphate + Orthophosphate <=> Phosphoenolpyruvate + D-Arabinose 5-phosphate + H2O (R03254, EC 2.5.1.55). Catalysed by 2-dehydro-3-deoxyphosphooctonate aldolase (KDO 8-P synthase): WT74_11015.
Step 3: 3-Deoxy-D-manno-octulosonate 8-phosphate => 3-Deoxy-D-manno-octulosonate. 3-Deoxy-D-manno-octulosonate 8-phosphate + H2O <=> 3-Deoxy-D-manno-octulosonate + Orthophosphate (R03350, EC 3.1.3.45). Catalysed by 3-deoxy-D-manno-octulosonate 8-phosphate phosphatase (KDO 8-P phosphatase): WT74_14775.
Step 4: 3-Deoxy-D-manno-octulosonate => CMP-3-deoxy-D-manno-octulosonate. CTP + 3-Deoxy-D-manno-octulosonate <=> Diphosphate + CMP-3-deoxy-D-manno-octulosonate (R03351, EC 2.7.7.38). Catalysed by 3-deoxy-manno-octulosonate cytidylyltransferase (CMP-KDO synthetase): WT74_13580.

[Reaction sequence 3]
Step 1: D-Glucose 1-phosphate => dTDP-glucose. dTTP + D-Glucose 1-phosphate <=> Diphosphate + dTDP-glucose (R02328, EC 2.7.7.24). Catalysed by glucose-1-phosphate thymidylyltransferase: WT74_04270.
Step 2: dTDP-glucose => dTDP-4-oxo-6-deoxy-D-glucose. dTDP-glucose <=> dTDP-4-oxo-6-deoxy-D-glucose + H2O (R06513, EC 4.2.1.46). Catalysed by dTDP-glucose 4,6-dehydratase: WT74_04265.
Step 3: dTDP-4-oxo-6-deoxy-D-glucose <=> dTDP-4-dehydro-beta-L-rhamnose (R06514, EC 5.1.3.13). Catalysed by dTDP-4-dehydrorhamnose 3,5-epimerase: WT74_04275.
Step 4: dTDP-4-dehydro-beta-L-rhamnose => dTDP-L-rhamnose. dTDP-L-rhamnose + NADP+ <=> dTDP-4-dehydro-beta-L-rhamnose + NADPH + H+ (R02777, EC 1.1.1.133). Catalysed by dTDP-4-dehydrorhamnose reductase: WT74_04280.

[Reaction sequence 4]
Step 1: GDP-mannose => GDP-4-dehydro-6-deoxy-D-mannose. GDP-mannose <=> GDP-4-dehydro-6-deoxy-D-mannose + H2O (R00888, EC 4.2.1.47). Catalysed by GDPmannose 4,6-dehydratase: WT74_04345, WT74_24285.
Step 2: GDP-4-dehydro-6-deoxy-D-mannose => GDP-6-deoxy-D-talose. GDP-6-deoxy-D-talose + NAD+ <=> GDP-4-dehydro-6-deoxy-D-mannose + NADH + H+ (R03396, EC 1.1.1.135). Catalysed by GDP-6-deoxy-D-talose 4-dehydrogenase: WT74_24280. Alternatively: GDP-6-deoxy-D-talose + NADP+ <=> GDP-4-dehydro-6-deoxy-D-mannose + NADPH + H+ (R03398, EC 1.1.1.135). Catalysed by GDP-6-deoxy-D-talose 4-dehydrogenase: WT74_24280.

[Reaction sequence 5 (genes listed for only part of it)]
Step 1: UDP-glucose => UDP-glucuronate. UDP-glucose + H2O + 2 NAD+ <=> UDP-glucuronate + 2 NADH + 2 H+ (R00286, EC 1.1.1.22). Catalysed by UDPglucose 6-dehydrogenase: WT74_05245, WT74_23240, WT74_23370.
Step 2: UDP-glucuronate => UDP-L-Ara4O. Reaction R07658. No gene is listed for this step.
Step 3: UDP-L-Ara4O => UDP-L-Ara4N. Reaction R07659. No gene is listed for this step.
Step 4: UDP-L-Ara4N => UDP-L-Ara4FN. Reaction R07660. No gene is listed for this step.
Step 5: UDP-L-Ara4FN => Undecaprenyl phosphate alpha-L-Ara4FN. UDP-L-Ara4FN + di-trans,poly-cis-Undecaprenyl phosphate <=> Undecaprenyl phosphate alpha-L-Ara4FN + UDP (R07661, EC 2.4.2.53). Catalysed by undecaprenyl-phosphate 4-deoxy-4-formamido-L-arabinose transferase: WT74_09735.
Step 6: Undecaprenyl phosphate alpha-L-Ara4FN => Undecaprenyl phosphate alpha-L-Ara4N. Undecaprenyl phosphate alpha-L-Ara4FN + H2O <=> Undecaprenyl phosphate alpha-L-Ara4N + Formate (R07662, EC 3.5.1.-). Catalysed by undecaprenyl phosphate-alpha-L-ara4FN deformylase: WT74_09750.

[Reaction sequence 6 (genes listed for only part of it)]
Step 1: Sedoheptulose 7-phosphate <=> D-glycero-alpha-D-manno-Heptose 7-phosphate (R09769, EC 5.3.1.28). Catalysed by D-sedoheptulose 7-phosphate isomerase: WT74_01365.
Step 2: D-glycero-alpha-D-manno-Heptose 7-phosphate => D-glycero-alpha-D-manno-Heptose 1,7-bisphosphate. Reaction R09770. No gene is listed for this step.
Step 3: D-glycero-alpha-D-manno-Heptose 1,7-bisphosphate => D-glycero-alpha-D-manno-Heptose 1-phosphate. D-glycero-alpha-D-manno-Heptose 1,7-bisphosphate + H2O <=> D-glycero-alpha-D-manno-Heptose 1-phosphate + Orthophosphate (R09771, EC 3.1.3.83). Catalysed by D-glycero-D-manno-heptose 1,7-bisphosphate phosphatase: WT74_14310.
Step 4: D-glycero-alpha-D-manno-Heptose 1-phosphate => GDP-D-glycero-alpha-D-manno-heptose. Reaction R09772. No gene is listed for this step.

[Further reactions]
  CDP-4-dehydro-6-deoxy-D-glucose => CDP-4-dehydro-3,6-dideoxy-D-glucose. CDP-4-dehydro-3,6-dideoxy-D-glucose + NAD+ + H2O <=> CDP-4-dehydro-6-deoxy-D-glucose + NADH + H+ (R03391, EC 1.17.1.1). Catalysed by CDP-4-dehydro-6-deoxyglucose reductase, E3: WT74_13305.
  CDP-4-dehydro-6-deoxy-D-glucose => CDP-4-dehydro-3,6-dideoxy-D-glucose. CDP-4-dehydro-3,6-dideoxy-D-glucose + NADP+ + H2O <=> CDP-4-dehydro-6-deoxy-D-glucose + NADPH + H+ (R03392, EC 1.17.1.1). Catalysed by CDP-4-dehydro-6-deoxyglucose reductase, E3: WT74_13305.
  CDP-3,6-dideoxy-D-glucose <=> CDP-3,6-dideoxy-D-mannose (R04266, EC 5.1.3.10). Catalysed by CDP-paratose 2-epimerase: WT74_16865.
  dTDP-4-oxo-6-deoxy-D-glucose => dTDP-4-amino-4,6-dideoxy-D-galactose. dTDP-4-amino-4,6-dideoxy-D-galactose + 2-Oxoglutarate <=> dTDP-4-oxo-6-deoxy-D-glucose + L-Glutamate (R04438, EC 2.6.1.59). Catalysed by dTDP-4-amino-4,6-dideoxygalactose transaminase: WT74_01060.
  GDP-4-dehydro-6-deoxy-D-mannose => GDP-L-fucose. GDP-L-fucose + NADP+ <=> GDP-4-dehydro-6-deoxy-D-mannose + NADPH + H+ (R05692, EC 1.1.1.271). Catalysed by GDP-L-fucose synthase: WT74_04350.
  UDP-N-acetyl-alpha-D-glucosamine <=> UDP-N-acetyl-D-mannosamine (R00420, EC 5.1.3.14). Catalysed by UDP-N-acetylglucosamine 2-epimerase (non-hydrolysing): WT74_00220.
  D-Mannose 1-phosphate <=> GDP-mannose. GTP + D-Mannose 1-phosphate <=> Diphosphate + GDP-mannose (R00885, EC 2.7.7.13). Catalysed by mannose-1-phosphate guanylyltransferase / mannose-6-phosphate isomerase: cpsB (WT74_04290), cpsB (WT74_23360), WT74_25435.
  D-Glucose 1-phosphate <=> UDP-glucose. UTP + D-Glucose 1-phosphate <=> Diphosphate + UDP-glucose (R00289, EC 2.7.7.9). Catalysed by UTP--glucose-1-phosphate uridylyltransferase: WT74_07265, WT74_24315.
  N-Acetyl-alpha-D-glucosamine 1-phosphate => UDP-N-acetyl-alpha-D-glucosamine. UTP + N-Acetyl-alpha-D-glucosamine 1-phosphate <=> Diphosphate + UDP-N-acetyl-alpha-D-glucosamine (R00416, EC 2.7.7.23). Catalysed by bifunctional UDP-N-acetylglucosamine pyrophosphorylase / glucosamine-1-phosphate N-acetyltransferase: glmU (WT74_15730).

Name of this pathway: O-Antigen nucleotide sugar biosynthesis - Burkholderia stagnalis
KEGG pathway bstg00541
Class: Metabolism > Glycan biosynthesis and metabolism

[Modules complete in this genome]
  CMP-KDO biosynthesis, ribulose-5P => CMP-KDO (M00063)
  ADP-LDmanHep biosynthesis, sedoheptulose-7P => ADP-LDmanHep (M00064)
  dTDP-L-Rha biosynthesis, Glc-1P => dTDP-L-Rha (M00793)
  GDP-L-Fuc biosynthesis, GDP-Man => GDP-L-Fuc (M01016)
  GDP-6-deoxy-Tal biosynthesis, GDP-Man => GDP-6-deoxy-Tal (M01019)
